MapMan bin: Cellular respiration > oxidative phosphorylation > NADH dehydrogenase complex > module Q (electron output) > component NQO5/ND9
Species: Zea mays
Database: MapMan bin assignment (MapMan store resource 537)
Identifier: 2.4.1.2.2
Parent bin: Cellular respiration > oxidative phosphorylation > NADH dehydrogenase complex > module Q (electron output)

Genes assigned to this bin (2):
- grmzm5g839924
- q6r9l0
